Redox homeostasis > thiol-based redox regulation > peroxiredoxin activities > type-2 peroxiredoxin (PrxII)
Lonicera japonica, MapMan bin assignment (PLAZA 5.0)

Identifier: 10.4.2.4
Parent bin: Redox homeostasis > thiol-based redox regulation > peroxiredoxin activities

Genes assigned to this bin (8):
Lj1P1065T44, Lj1P517T2, Lj1P517T3, Lj2P128T31, Lj3A1004T96, Lj6A573T93, Lj6A576T58, Lj7A656G58
